Linoleic acid metabolism - Arachis ipaensis
KEGG pathway aip00591
Organism: Arachis ipaensis (Eukaryotes > Plants > Eudicots > Pea family)
Projected from a reference pathway through KEGG orthologs, so not all of it need apply to this organism.
Class: Metabolism > Lipid metabolism

Reactions
* Phosphatidylcholine => Linoleate. Phosphatidylcholine + H2O <=> 1-Acyl-sn-glycero-3-phosphocholine + Linoleate (R07064, EC 3.1.1.4). Catalysed by secretory phospholipase A2: PLA2-ALPHA (107644492); TAG lipase / steryl ester hydrolase / phospholipase A2 / LPA acyltransferase: 107645532, 107625403.
* Linoleate => (9Z,11E)-(13S)-13-Hydroperoxyoctadeca-9,11-dienoic acid. Linoleate + Oxygen <=> (9Z,11E)-(13S)-13-Hydroperoxyoctadeca-9,11-dienoic acid (R03626, EC 1.13.11.12). Catalysed by lipoxygenase: 107617859, 107628999, 107629000, 107627453, 107616733, 107631225, 107646151, LOX6 (107632005), 107605495.
* Linoleate => 9(S)-HPODE. Linoleate + Oxygen <=> 9(S)-HPODE (R07057, EC 1.13.11.58). Catalysed by linoleate 9S-lipoxygenase: 107613293, 107617549, 107617585, 107617884, 107617918, 107617165, 107645767, 107617328, 107645896, 107612513, 107617419.
